MapMan bin: RNA biosynthesis > organelle machinery > RNA polymerase activities > plastid-encoded RNA polymerase (PEP) complex > regulatory co-factor components
Species: Micromonas commoda
Database: MapMan bin assignment (PLAZA 5.0)
Identifier: 15.6.1.2.3
Parent bin: RNA biosynthesis > organelle machinery > RNA polymerase activities > plastid-encoded RNA polymerase (PEP) complex
Child terms with annotated genes: RNA biosynthesis > organelle machinery > RNA polymerase activities > plastid-encoded RNA polymerase (PEP) complex > regulatory co-factor components > component TAC5 (1); RNA biosynthesis > organelle machinery > RNA polymerase activities > plastid-encoded RNA polymerase (PEP) complex > regulatory co-factor components > FSD2-interacting component PRDA1 (1); RNA biosynthesis > organelle machinery > RNA polymerase activities > plastid-encoded RNA polymerase (PEP) complex > regulatory co-factor components > component TAC17 (4)

RNA biosynthesis > organelle machinery > RNA polymerase activities > plastid-encoded RNA polymerase (PEP) complex > regulatory co-factor components > component TAC5 (1):
MCO13G181

RNA biosynthesis > organelle machinery > RNA polymerase activities > plastid-encoded RNA polymerase (PEP) complex > regulatory co-factor components > FSD2-interacting component PRDA1 (1):
MCO11G451

RNA biosynthesis > organelle machinery > RNA polymerase activities > plastid-encoded RNA polymerase (PEP) complex > regulatory co-factor components > component TAC17 (4):
- MCO15G583
- MCO15G294
- MCO15G237
- MCO14G140
